Ectoine biosynthesis in Gordonia alkanivorans CGMCC 6845

Class: Amine and polyamine biosynthesis. Proteins placed by automatic annotation (unreviewed entries).

Sub-pathway: L-ectoine from L-aspartate 4-semialdehyde
Step 1 of 3: diaminobutyrate--2-oxoglutarate transaminase (EC 2.6.1.76). Genes: V525_05055 (W9DL72)
  L-2,4-diaminobutanoate + 2-oxoglutarate = L-aspartate 4-semialdehyde + L-glutamate [RHEA:11160]
Step 2 of 3: diaminobutyrate acetyltransferase (EC 2.3.1.178). Genes: ectA (V525_05060, W9DHS0)
  L-2,4-diaminobutanoate + acetyl-CoA = (2S)-4-acetamido-2-aminobutanoate + CoA + H(+) [RHEA:16901]
Step 3 of 3: ectoine synthase (EC 4.2.1.108). Genes: ectC (V525_05050, W9DLH2)
  (2S)-4-acetamido-2-aminobutanoate = L-ectoine + H2O [RHEA:17281]
